One subsystem of EMBL GEMs Neomicrococcus aestuarii B18, a genome-scale metabolic model of Neomicrococcus aestuarii B18: 10 reactions and 8 genes.
The model file names no subsystems; reactions are grouped by the subsystem or pathway that their identifiers have in BiGG, VMH, KEGG or MetaCyc, so a group may be only a fragment of its pathway.

reaction | equation | compartment | EC | gene rule | PMID
D-serine dehydrogenase | Nicotinamide adenine dinucleotide phosphate + D-Serine <-> 2-Aminomalonate semialdehyde + H+ + Nicotinamide adenine dinucleotide phosphate - reduced | cytosol | - | WP_071893478.1 | -
L-serine dehydrogenase | Nicotinamide adenine dinucleotide phosphate + L-Serine <-> 2-Aminomalonate semialdehyde + H+ + Nicotinamide adenine dinucleotide phosphate - reduced | cytosol | 1.1.1.276 | WP_071893478.1 | -
Glycerate kinase | ATP + (R)-Glycerate -> D-Glycerate 2-phosphate + ADP + H+ | cytosol | 2.7.1.31 | - | -
Phosphoglycerate dehydrogenase | 3-Phospho-D-glycerate + Nicotinamide adenine dinucleotide -> 3-Phosphohydroxypyruvate + H+ + Nicotinamide adenine dinucleotide - reduced | cytosol | 1.1.1.95 | WP_071893377.1 | -
Phosphoserine transaminase | 3-Phosphohydroxypyruvate + L-Glutamate -> 2-Oxoglutarate + O-Phospho-L-serine | cytosol | 2.6.1.52 | WP_071894099.1 | -
Phosphoserine phosphatase (L-serine) | H2O + O-Phospho-L-serine -> Phosphate + L-Serine | cytosol | 3.1.3.3 | WP_071893643.1 | -
Glycine hydroxymethyltransferase, reversible | L-Serine + 5,6,7,8-Tetrahydrofolate <-> Glycine + H2O + 5,10-Methylenetetrahydrofolate | cytosol | 2.1.2.1 | WP_071894047.1 or WP_071894555.1 | -
Glycine C-acetyltransferase | Acetyl-CoA + Glycine <-> L-2-Amino-3-oxobutanoate + Coenzyme A | cytosol | 2.3.1.37 | - | -
L-serine deaminase | L-Serine -> Ammonium + Pyruvate | cytosol | 4.3.1.19 | WP_071894780.1 or WP_084637085.1 | -
D-serine deaminase | D-Serine -> Ammonium + Pyruvate | cytosol | 4.3.1.18 | WP_071894780.1 | -

Subsystem: Glycine and Serine Metabolism